Organism: Aquilegia oxysepala
Source: MapMan bin assignment (PLAZA 5.0)

Glucosylceramidase (1):
Aqoxy5G00840

Ceramidase activities (8):
Aqoxy190s001, Aqoxy1G00743, Aqoxy1G04128, Aqoxy1G04140, Aqoxy2G02452, Aqoxy4G02092, Aqoxy6G01839, Aqoxy7G03973

Sphingosine kinase (1):
Aqoxy1G02747

Sphingosine-1-phosphate lyase (1):
Aqoxy5G03294

MapMan bin: Lipid metabolism > lipid degradation > sphingolipid degradation
Identifier: 5.7.5
Parent bin: Lipid metabolism > lipid degradation
Child terms with annotated genes: Lipid metabolism > lipid degradation > sphingolipid degradation > glucosylceramidase (GCD) (1); Lipid metabolism > lipid degradation > sphingolipid degradation > ceramidase activities (8); Lipid metabolism > lipid degradation > sphingolipid degradation > sphingosine kinase (1); Lipid metabolism > lipid degradation > sphingolipid degradation > sphingosine-1-phosphate lyase (1)
